Pathway: Fatty acid elongation - Temnothorax longispinosus
KEGG pathway tln00062
Organism: Temnothorax longispinosus (Eukaryotes > Animals > Insects > Hymenoptera)
Genes are placed on KEGG's reference pathway by orthology. The organism may not use every step.
Only part of this genome's gene assignments is listed here.
Class: Metabolism > Lipid metabolism

## Fatty acid elongation in mitochondria (module M00085, complete in this genome)
1. Acyl-CoA + Acetyl-CoA => 3-Oxoacyl-CoA. Acyl-CoA + Acetyl-CoA <=> CoA + 3-Oxoacyl-CoA (R00391, EC 2.3.1.16). Catalysed by acetyl-CoA acyltransferase 2: Yip2 (139820743); acetyl-CoA acyltransferase: Mtpbeta (139819893).
2. 3-Oxoacyl-CoA <=> (3S)-3-Hydroxyacyl-CoA. (3S)-3-Hydroxyacyl-CoA + NAD+ <=> 3-Oxoacyl-CoA + NADH + H+ (R01778, EC 1.1.1.211). Catalysed by enoyl-CoA hydratase / long-chain 3-hydroxyacyl-CoA dehydrogenase: Mtpalpha (139821775).
3. (3S)-3-Hydroxyacyl-CoA <=> trans-2,3-Dehydroacyl-CoA. (3S)-3-Hydroxyacyl-CoA <=> trans-2,3-Dehydroacyl-CoA + H2O (R02685, EC 4.2.1.17). Catalysed by enoyl-CoA hydratase: Echs1 (139816651); enoyl-CoA hydratase / long-chain 3-hydroxyacyl-CoA dehydrogenase: Mtpalpha.
4. trans-2,3-Dehydroacyl-CoA => Acyl-CoA. Acyl-CoA + NADP+ <=> trans-2,3-Dehydroacyl-CoA + NADPH + H+ (R07162, EC 1.3.1.38). Catalysed by mitochondrial enoyl-[acyl-carrier protein] reductase / trans-2-enoyl-CoA reductase: 139815278.
5. From the substrate of step 1: Butanoyl-CoA + Acetyl-CoA => 3-Oxohexanoyl-CoA. Acetyl-CoA + Butanoyl-CoA <=> CoA + 3-Oxohexanoyl-CoA (R01177, EC 2.3.1.16). Catalysed by acetyl-CoA acyltransferase 2: Yip2; acetyl-CoA acyltransferase: Mtpbeta.
6. 3-Oxohexanoyl-CoA <=> (S)-Hydroxyhexanoyl-CoA. (S)-Hydroxyhexanoyl-CoA + NAD+ <=> 3-Oxohexanoyl-CoA + NADH + H+ (R04748, EC 1.1.1.211). Catalysed by enoyl-CoA hydratase / long-chain 3-hydroxyacyl-CoA dehydrogenase: Mtpalpha.
7. (S)-Hydroxyhexanoyl-CoA <=> trans-Hex-2-enoyl-CoA. (S)-Hydroxyhexanoyl-CoA <=> trans-Hex-2-enoyl-CoA + H2O (R04749, EC 4.2.1.17). Catalysed by enoyl-CoA hydratase: Echs1; enoyl-CoA hydratase / long-chain 3-hydroxyacyl-CoA dehydrogenase: Mtpalpha.
8. trans-Hex-2-enoyl-CoA => Hexanoyl-CoA. trans-Hex-2-enoyl-CoA + NADPH + H+ <=> Hexanoyl-CoA + NADP+ (R06985, EC 1.3.1.38). Catalysed by mitochondrial enoyl-[acyl-carrier protein] reductase / trans-2-enoyl-CoA reductase: 139815278.
9. Hexanoyl-CoA + Acetyl-CoA => 3-Oxooctanoyl-CoA. Hexanoyl-CoA + Acetyl-CoA <=> CoA + 3-Oxooctanoyl-CoA (R04747, EC 2.3.1.16). Catalysed by acetyl-CoA acyltransferase 2: Yip2; acetyl-CoA acyltransferase: Mtpbeta.
10. 3-Oxooctanoyl-CoA <=> (S)-3-Hydroxyoctanoyl-CoA. (S)-3-Hydroxyoctanoyl-CoA + NAD+ <=> 3-Oxooctanoyl-CoA + NADH + H+ (R04745, EC 1.1.1.211). Catalysed by enoyl-CoA hydratase / long-chain 3-hydroxyacyl-CoA dehydrogenase: Mtpalpha.
11. (S)-3-Hydroxyoctanoyl-CoA <=> trans-Oct-2-enoyl-CoA. (S)-3-Hydroxyoctanoyl-CoA <=> trans-Oct-2-enoyl-CoA + H2O (R04746, EC 4.2.1.17). Catalysed by enoyl-CoA hydratase: Echs1; enoyl-CoA hydratase / long-chain 3-hydroxyacyl-CoA dehydrogenase: Mtpalpha.
12. trans-Oct-2-enoyl-CoA => Octanoyl-CoA. Octanoyl-CoA + NADP+ <=> trans-Oct-2-enoyl-CoA + NADPH + H+ (R03776, EC 1.3.1.38). Catalysed by mitochondrial enoyl-[acyl-carrier protein] reductase / trans-2-enoyl-CoA reductase: 139815278.
13. Octanoyl-CoA + Acetyl-CoA => 3-Oxodecanoyl-CoA. Octanoyl-CoA + Acetyl-CoA <=> CoA + 3-Oxodecanoyl-CoA (R03778, EC 2.3.1.16). Catalysed by acetyl-CoA acyltransferase 2: Yip2; acetyl-CoA acyltransferase: Mtpbeta.
14. 3-Oxodecanoyl-CoA <=> (S)-Hydroxydecanoyl-CoA. (S)-Hydroxydecanoyl-CoA + NAD+ <=> 3-Oxodecanoyl-CoA + NADH + H+ (R04743, EC 1.1.1.211). Catalysed by enoyl-CoA hydratase / long-chain 3-hydroxyacyl-CoA dehydrogenase: Mtpalpha.
15. (S)-Hydroxydecanoyl-CoA <=> trans-Dec-2-enoyl-CoA. (S)-Hydroxydecanoyl-CoA <=> trans-Dec-2-enoyl-CoA + H2O (R04744, EC 4.2.1.17). Catalysed by enoyl-CoA hydratase: Echs1; enoyl-CoA hydratase / long-chain 3-hydroxyacyl-CoA dehydrogenase: Mtpalpha.
16. trans-Dec-2-enoyl-CoA => Decanoyl-CoA. Decanoyl-CoA + NADP+ <=> trans-Dec-2-enoyl-CoA + NADPH + H+ (R04753, EC 1.3.1.38). Catalysed by mitochondrial enoyl-[acyl-carrier protein] reductase / trans-2-enoyl-CoA reductase: 139815278.
17. Decanoyl-CoA + Acetyl-CoA => 3-Oxododecanoyl-CoA. Decanoyl-CoA + Acetyl-CoA <=> CoA + 3-Oxododecanoyl-CoA (R04742, EC 2.3.1.16). Catalysed by acetyl-CoA acyltransferase 2: Yip2; acetyl-CoA acyltransferase: Mtpbeta.
18. 3-Oxododecanoyl-CoA <=> (S)-3-Hydroxydodecanoyl-CoA. (S)-3-Hydroxydodecanoyl-CoA + NAD+ <=> 3-Oxododecanoyl-CoA + NADH + H+ (R04741, EC 1.1.1.211). Catalysed by enoyl-CoA hydratase / long-chain 3-hydroxyacyl-CoA dehydrogenase: Mtpalpha.
19. (S)-3-Hydroxydodecanoyl-CoA <=> 2-trans-Dodecenoyl-CoA. (S)-3-Hydroxydodecanoyl-CoA <=> 2-trans-Dodecenoyl-CoA + H2O (R04170, EC 4.2.1.17). Catalysed by enoyl-CoA hydratase: Echs1; enoyl-CoA hydratase / long-chain 3-hydroxyacyl-CoA dehydrogenase: Mtpalpha.
20. 2-trans-Dodecenoyl-CoA => Lauroyl-CoA. Lauroyl-CoA + NADP+ <=> 2-trans-Dodecenoyl-CoA + NADPH + H+ (R03856, EC 1.3.1.38). Catalysed by mitochondrial enoyl-[acyl-carrier protein] reductase / trans-2-enoyl-CoA reductase: 139815278.
21. Lauroyl-CoA + Acetyl-CoA => 3-Oxotetradecanoyl-CoA. Lauroyl-CoA + Acetyl-CoA <=> CoA + 3-Oxotetradecanoyl-CoA (R03858, EC 2.3.1.16). Catalysed by acetyl-CoA acyltransferase 2: Yip2; acetyl-CoA acyltransferase: Mtpbeta.
22. 3-Oxotetradecanoyl-CoA <=> (S)-3-Hydroxytetradecanoyl-CoA. (S)-3-Hydroxytetradecanoyl-CoA + NAD+ <=> 3-Oxotetradecanoyl-CoA + NADH (R04739, EC 1.1.1.211). Catalysed by enoyl-CoA hydratase / long-chain 3-hydroxyacyl-CoA dehydrogenase: Mtpalpha.
23. (S)-3-Hydroxytetradecanoyl-CoA <=> trans-Tetradec-2-enoyl-CoA. (S)-3-Hydroxytetradecanoyl-CoA <=> trans-Tetradec-2-enoyl-CoA + H2O (R04740, EC 4.2.1.17). Catalysed by enoyl-CoA hydratase: Echs1; enoyl-CoA hydratase / long-chain 3-hydroxyacyl-CoA dehydrogenase: Mtpalpha.
24. trans-Tetradec-2-enoyl-CoA => Tetradecanoyl-CoA. Tetradecanoyl-CoA + NADP+ <=> trans-Tetradec-2-enoyl-CoA + NADPH + H+ (R03989, EC 1.3.1.38). Catalysed by mitochondrial enoyl-[acyl-carrier protein] reductase / trans-2-enoyl-CoA reductase: 139815278.
25. Tetradecanoyl-CoA + Acetyl-CoA => 3-Oxopalmitoyl-CoA. Tetradecanoyl-CoA + Acetyl-CoA <=> CoA + 3-Oxopalmitoyl-CoA (R03991, EC 2.3.1.16). Catalysed by acetyl-CoA acyltransferase 2: Yip2; acetyl-CoA acyltransferase: Mtpbeta.
26. 3-Oxopalmitoyl-CoA <=> (S)-3-Hydroxyhexadecanoyl-CoA. (S)-3-Hydroxyhexadecanoyl-CoA + NAD+ <=> 3-Oxopalmitoyl-CoA + NADH + H+ (R04737, EC 1.1.1.211). Catalysed by enoyl-CoA hydratase / long-chain 3-hydroxyacyl-CoA dehydrogenase: Mtpalpha.
27. (S)-3-Hydroxyhexadecanoyl-CoA <=> trans-Hexadec-2-enoyl-CoA. (S)-3-Hydroxyhexadecanoyl-CoA <=> trans-Hexadec-2-enoyl-CoA + H2O (R04738, EC 4.2.1.17). Catalysed by enoyl-CoA hydratase: Echs1; enoyl-CoA hydratase / long-chain 3-hydroxyacyl-CoA dehydrogenase: Mtpalpha.
28. trans-Hexadec-2-enoyl-CoA => Palmitoyl-CoA. Palmitoyl-CoA + NADP+ <=> trans-Hexadec-2-enoyl-CoA + NADPH + H+ (R01278, EC 1.3.1.38). Catalysed by mitochondrial enoyl-[acyl-carrier protein] reductase / trans-2-enoyl-CoA reductase: 139815278.

## Further reactions
  Palmitoyl-CoA => Hexadecanoic acid. Palmitoyl-CoA + H2O <=> CoA + Hexadecanoic acid (R01274, EC 3.1.2.22). Catalysed by palmitoyl-protein thioesterase: Ppt1 (139809902), Ppt2 (139812996).
  Malonyl-CoA + Very-long-chain acyl-CoA => Very-long-chain 3-oxoacyl-CoA. Very-long-chain acyl-CoA + Malonyl-CoA <=> Very-long-chain 3-oxoacyl-CoA + CO2 + CoA (R10825, EC 2.3.1.199). Catalysed by elongation of very long chain fatty acids protein 6: 139819764; elongation of very long chain fatty acids protein 4: 139814242; elongation of very long chain fatty acids protein 7: 139812472.
  Very-long-chain 3-oxoacyl-CoA => Very-long-chain (3R)-3-hydroxyacyl-CoA. Very-long-chain (3R)-3-hydroxyacyl-CoA + NADP+ <=> Very-long-chain 3-oxoacyl-CoA + NADPH + H+ (R10826, EC 1.1.1.330). Catalysed by 17beta-estradiol 17-dehydrogenase / very-long-chain 3-oxoacyl-CoA reductase: 139814540.
  Very-long-chain (3R)-3-hydroxyacyl-CoA => Very-long-chain trans-2,3-dehydroacyl-CoA. Very-long-chain (3R)-3-hydroxyacyl-CoA <=> Very-long-chain trans-2,3-dehydroacyl-CoA + H2O (R10827, EC 4.2.1.134). Catalysed by very-long-chain (3R)-3-hydroxyacyl-CoA dehydratase: Hacd2 (139815134), Hacd1 (139819670).
  Very-long-chain trans-2,3-dehydroacyl-CoA => Long-chain acyl-CoA. Very-long-chain acyl-CoA + NADP+ <=> Very-long-chain trans-2,3-dehydroacyl-CoA + NADPH + H+ (R10828, EC 1.3.1.93). Catalysed by very-long-chain enoyl-CoA reductase: 139817954.

## Modules complete in this genome
  Fatty acid elongation in endoplasmic reticulum (M00415)
  Fatty acid elongation in mitochondria (M00085)
